Organism: Fragaria vesca
Source: MapMan bin assignment (PLAZA 5.0)

Genes assigned to this bin (1):
- FvH4_2g14770

MapMan bin: RNA biosynthesis > RNA polymerase II-dependent transcription > transcription elongation > SPT4-SPT5 transcription elongation complex > component SPT5
Identifier: 15.3.5.3.2
Parent bin: RNA biosynthesis > RNA polymerase II-dependent transcription > transcription elongation > SPT4-SPT5 transcription elongation complex
